# ENSCJAG00000021672
Organism: Callithrix jacchus

Ligands in cell-cell communication lists:
APOB: listed by ConnectomeDB2025; inferred from the human pair; PMID 9763524
CRP: listed by ConnectomeDB2025; inferred from the human pair; PMID 21821723